Gluconeogenesis in Streptomyces paludis

Class: Carbohydrate biosynthesis. Proteins placed by automatic annotation (unreviewed entries).

Member: phosphoenolpyruvate carboxykinase (GTP) (EC 4.1.1.32). Genes: pckG (DVK44_22730, A0A345HTH7)
  oxaloacetate + GTP = phosphoenolpyruvate + GDP + CO2 [RHEA:10388]
Member: fructose-bisphosphatase (EC 3.1.3.11). Genes: glpX (DVK44_22980, A0A345HTM1)
  beta-D-fructose 1,6-bisphosphate + H2O = beta-D-fructose 6-phosphate + phosphate [RHEA:11064]
Member: glucose-6-phosphate isomerase (EC 5.3.1.9). Genes: pgi (DVK44_05665, A0A345HKN4)
  alpha-D-glucose 6-phosphate = beta-D-fructose 6-phosphate [RHEA:11816]
Member: triose-phosphate isomerase (EC 5.3.1.1). Genes: tpiA (DVK44_05685, A0A345HKN8), DVK44_35080 (A0A345HZH3)
  D-glyceraldehyde 3-phosphate = dihydroxyacetone phosphate [RHEA:18585]
